A KEGG organism pathway
Organism: Malaciobacter mytili (Prokaryotes > Bacteria > Campylobacterota > Malaciobacter)
Derived from the reference map by orthology, which does not show that the pathway is active here.

Reactions
L-Methionine => S-Adenosyl-L-methionine. Orthophosphate + Diphosphate + S-Adenosyl-L-methionine <=> ATP + L-Methionine + H2O (R00177, EC 2.5.1.6). Catalysed by S-adenosylmethionine synthetase: metK1 (AMYT_0557), metK2 (AMYT_2394).
3-Dehydroshikimate => 3,5-Dehydroshikimate. 3-Dehydroshikimate + NADP+ <=> 3,5-Dehydroshikimate + NADPH + H+ (R12885, EC 1.1.1.25). Catalysed by shikimate dehydrogenase: aroE (AMYT_1587).

The pathway described above: Biosynthesis of various plant secondary metabolites - Malaciobacter mytili
KEGG pathway amyt00999
Class: Metabolism > Biosynthesis of other secondary metabolites
